Pathway: Phenylalanine, tyrosine and tryptophan biosynthesis - Desulfovibrio falkowii
KEGG pathway dfk00400
Organism: Desulfovibrio falkowii (Prokaryotes > Bacteria > Thermodesulfobacteriota > Desulfovibrio)
Genes are placed on KEGG's reference pathway by orthology. The organism may not use every step.
Only part of this genome's gene assignments is listed here.
Class: Metabolism > Amino acid metabolism

## Reactions
3-Dehydroquinate <=> 3-Dehydroshikimate. 3-Dehydroquinate <=> 3-Dehydroshikimate + H2O (R03084, EC 4.2.1.10). Catalysed by 3-dehydroquinate dehydratase II: aroQ (ACF3NB_12560).
Chorismate <=> Prephenate (R01715, EC 5.4.99.5). Catalysed by chorismate mutase / prephenate dehydratase: pheA (ACF3NB_09525).
Prephenate => Phenylpyruvate. Prephenate <=> Phenylpyruvate + H2O + CO2 (R01373, EC 4.2.1.51). Catalysed by chorismate mutase / prephenate dehydratase: pheA.
Phenylpyruvate <=> L-Phenylalanine. L-Phenylalanine + 2-Oxoglutarate <=> Phenylpyruvate + L-Glutamate (R00694, EC 2.6.1.9). Catalysed by histidinol-phosphate aminotransferase: hisC (ACF3NB_07255).
3-(4-Hydroxyphenyl)pyruvate <=> L-Tyrosine. L-Tyrosine + 2-Oxoglutarate <=> 3-(4-Hydroxyphenyl)pyruvate + L-Glutamate (R00734, EC 2.6.1.9). Catalysed by histidinol-phosphate aminotransferase: hisC.
L-Arogenate => L-Phenylalanine. L-Arogenate <=> L-Phenylalanine + H2O + CO2 (R00691, EC 4.2.1.51). Catalysed by chorismate mutase / prephenate dehydratase: pheA.
2-Amino-3,7-dideoxy-D-threo-hept-6-ulosonic acid => 3-Dehydroquinate. 2-Amino-3,7-dideoxy-D-threo-hept-6-ulosonic acid + H2O + NAD+ <=> 3-Dehydroquinate + Ammonia + NADH + H+ (R08569, EC 1.4.1.24). Catalysed by 3-dehydroquinate synthase II: ACF3NB_09520.
